Menaquinone biosynthesis in Actinomadura montaniterrae

Class: Quinol/quinone metabolism. Proteins placed by automatic annotation (unreviewed entries).

Sub-pathway: menaquinol from 1,4-dihydroxy-2-naphthoate
Step 1 of 2: 1,4-dihydroxy-2-naphthoate polyprenyltransferase (EC 2.5.1.74). Genes: menA (F9B16_03430, A0A6L3W969)
  an all-trans-polyprenyl diphosphate + 1,4-dihydroxy-2-naphthoate + H(+) = a 2-demethylmenaquinol + CO2 + diphosphate [RHEA:26478]
Step 2 of 2: demethylmenaquinone methyltransferase (EC 2.1.1.163). Genes: menG (F9B16_28270, A0A6L3VS95)
  a 2-demethylmenaquinol + S-adenosyl-L-methionine = a menaquinol + S-adenosyl-L-homocysteine + H(+) [RHEA:42640]

Not placed at a step:
Member: o-succinylbenzoate synthase (EC 4.2.1.113). Genes: menC (F9B16_30140, A0A6L3VL75)
  (1R,6R)-6-hydroxy-2-succinyl-cyclohexa-2,4-diene-1-carboxylate = 2-succinylbenzoate + H2O [RHEA:10196]
Member: 2-succinyl-5-enolpyruvyl-6-hydroxy-3-cyclohexene-1-carboxylic-acid synthase (EC 2.2.1.9). Genes: menD (F9B16_30135, A0A6L3VLI0)
  isochorismate + 2-oxoglutarate + H(+) = 5-enolpyruvoyl-6-hydroxy-2-succinyl-cyclohex-3-ene-1-carboxylate + CO2 [RHEA:25593]
Member: 1,4-dihydroxy-2-naphthoyl-CoA synthase (EC 4.1.3.36). Genes: menB (F9B16_30145, A0A6L3VNG9)
  2-succinylbenzoyl-CoA + H(+) = 1,4-dihydroxy-2-naphthoyl-CoA + H2O [RHEA:26562]
Other members. Genes: F9B16_47560 (A0A6L3VCQ0), menC (F9B16_04010, A0A6L3W0Q9)
